Pathway: Pentose phosphate pathway - Streptomyces koelreuteriae
KEGG pathway skg00030
Organism: Streptomyces koelreuteriae (Prokaryotes > Bacteria > Actinomycetota > Streptomyces)
The steps and any description are KEGG's general ones. This genome's genes are matched to them by orthology.
Class: Metabolism > Carbohydrate metabolism

Pentose phosphate pathway (Pentose phosphate cycle) (module M00004, complete in this genome):
1) beta-D-Glucose 6-phosphate => D-Glucono-1,5-lactone 6-phosphate. beta-D-Glucose 6-phosphate + NADP+ <=> D-Glucono-1,5-lactone 6-phosphate + NADPH + H+ (R02736, EC 1.1.1.363, 1.1.1.49). Catalysed by glucose-6-phosphate 1-dehydrogenase: KJK29_04795, KJK29_29445. Alternatively: beta-D-Glucose 6-phosphate + NAD+ <=> D-Glucono-1,5-lactone 6-phosphate + NADH + H+ (R10907, EC 1.1.1.363). Catalysed by glucose-6-phosphate 1-dehydrogenase: KJK29_04795, KJK29_29445.
2) D-Glucono-1,5-lactone 6-phosphate => 6-Phospho-D-gluconate. D-Glucono-1,5-lactone 6-phosphate + H2O <=> 6-Phospho-D-gluconate (R02035, EC 3.1.1.31). Catalysed by 6-phosphogluconolactonase: pgl (KJK29_29435); 6-phosphogluconolactonase: KJK29_02070.
3) 6-Phospho-D-gluconate => D-Ribulose 5-phosphate. 6-Phospho-D-gluconate + NADP+ <=> D-Ribulose 5-phosphate + CO2 + NADPH + H+ (R01528, EC 1.1.1.44). Catalysed by 6-phosphogluconate dehydrogenase: gndA (KJK29_03455), gnd (KJK29_04810), gnd (KJK29_18705). Alternatively: 6-Phospho-D-gluconate + NAD+ <=> D-Ribulose 5-phosphate + CO2 + NADH + H+ (R10221, EC 1.1.1.343). Catalysed by 6-phosphogluconate dehydrogenase: gndA, gnd.
4) D-Ribulose 5-phosphate <=> D-Xylulose 5-phosphate (R01529, EC 5.1.3.1). Catalysed by ribulose-phosphate 3-epimerase: rpe (KJK29_32070).
5) From the product of step 3: D-Ribulose 5-phosphate <=> D-Ribose 5-phosphate. D-Ribose 5-phosphate <=> D-Ribulose 5-phosphate (R01056, EC 5.3.1.6). Catalysed by ribose 5-phosphate isomerase B: KJK29_25170, KJK29_33335.
6) D-Ribose 5-phosphate + D-Xylulose 5-phosphate <=> Sedoheptulose 7-phosphate + D-Glyceraldehyde 3-phosphate. Sedoheptulose 7-phosphate + D-Glyceraldehyde 3-phosphate <=> D-Ribose 5-phosphate + D-Xylulose 5-phosphate (R01641, EC 2.2.1.1). Catalysed by transketolase: KJK29_04785, KJK29_05430, KJK29_29455.
7) Sedoheptulose 7-phosphate + D-Glyceraldehyde 3-phosphate <=> D-Erythrose 4-phosphate + D-Fructose 6-phosphate (R08575, EC 2.2.1.2). Catalysed by transaldolase: tal (KJK29_04790), tal (KJK29_29450).
8) D-Erythrose 4-phosphate + D-Xylulose 5-phosphate <=> D-Fructose 6-phosphate + D-Glyceraldehyde 3-phosphate. D-Fructose 6-phosphate + D-Glyceraldehyde 3-phosphate <=> D-Erythrose 4-phosphate + D-Xylulose 5-phosphate (R01067, EC 2.2.1.1). Catalysed by transketolase: KJK29_04785, KJK29_05430, KJK29_29455.
9) D-Fructose 6-phosphate <=> alpha-D-Glucose 6-phosphate. alpha-D-Glucose 6-phosphate <=> D-Fructose 6-phosphate (R13199, EC 5.3.1.9). Catalysed by glucose-6-phosphate isomerase: pgi (KJK29_04805), pgi (KJK29_29390).
10) alpha-D-Glucose 6-phosphate <=> beta-D-Glucose 6-phosphate (R02739, EC 5.3.1.9). Catalysed by glucose-6-phosphate isomerase: pgi.

Formaldehyde assimilation, ribulose monophosphate pathway (module M00345, partly present):
1) D-Ribulose 5-phosphate + Formaldehyde <=> D-arabino-Hex-3-ulose 6-phosphate. Reaction R05338. No gene is listed for this step.
2) D-arabino-Hex-3-ulose 6-phosphate <=> D-Fructose 6-phosphate. Reaction R05339. No gene is listed for this step.
3) D-Fructose 6-phosphate => D-Fructose 1,6-bisphosphate. ATP + D-Fructose 6-phosphate <=> ADP + D-Fructose 1,6-bisphosphate (R00756, EC 2.7.1.11). Catalysed by ATP-dependent phosphofructokinase / diphosphate-dependent phosphofructokinase: KJK29_10650, KJK29_28310, KJK29_33395.
4) D-Fructose 1,6-bisphosphate <=> D-Glyceraldehyde 3-phosphate. D-Fructose 1,6-bisphosphate <=> Glycerone phosphate + D-Glyceraldehyde 3-phosphate (R01068, EC 4.1.2.13). Catalysed by fructose-bisphosphate aldolase, class II: fbaA (KJK29_16905), KJK29_35790.

Further reactions:
- 2-Dehydro-3-deoxy-6-phospho-D-gluconate <=> D-Glyceraldehyde 3-phosphate + Pyruvate (R05605, EC 4.1.2.14). Catalysed by 2-dehydro-3-deoxyphosphogluconate aldolase / (4S)-4-hydroxy-2-oxoglutarate aldolase: eda (KJK29_08775), KJK29_27235, KJK29_33800, KJK29_33875.
- D-Ribose 5-phosphate <=> 5-Phospho-alpha-D-ribose 1-diphosphate. ATP + D-Ribose 5-phosphate <=> AMP + 5-Phospho-alpha-D-ribose 1-diphosphate (R01049, EC 2.7.6.1). Catalysed by ribose-phosphate pyrophosphokinase: KJK29_22380.
- 2-Dehydro-3-deoxy-D-gluconate => 2-Dehydro-3-deoxy-6-phospho-D-gluconate. ATP + 2-Dehydro-3-deoxy-D-gluconate <=> ADP + 2-Dehydro-3-deoxy-6-phospho-D-gluconate (R01541, EC 2.7.1.45). Catalysed by 2-dehydro-3-deoxygluconokinase: KJK29_12500, KJK29_33805, KJK29_33880.
- D-Xylulose 5-phosphate => D-Glyceraldehyde 3-phosphate. D-Xylulose 5-phosphate + Orthophosphate <=> Acetyl phosphate + D-Glyceraldehyde 3-phosphate + H2O (R01621, EC 4.1.2.9). Catalysed by xylulose-5-phosphate/fructose-6-phosphate phosphoketolase: KJK29_32845.
- D-Fructose 6-phosphate <=> D-Fructose 1,6-bisphosphate. Diphosphate + D-Fructose 6-phosphate <=> Orthophosphate + D-Fructose 1,6-bisphosphate (R00764, EC 2.7.1.90). Catalysed by ATP-dependent phosphofructokinase / diphosphate-dependent phosphofructokinase: KJK29_10650, KJK29_28310, KJK29_33395.
- D-Fructose 1,6-bisphosphate => D-Fructose 6-phosphate. D-Fructose 1,6-bisphosphate + H2O <=> D-Fructose 6-phosphate + Orthophosphate (R00762, EC 3.1.3.11). Catalysed by fructose-1,6-bisphosphatase II: glpX (KJK29_12210).
- alpha-D-Glucose 6-phosphate <=> beta-D-Fructose 6-phosphate (R02740, EC 5.3.1.9). Catalysed by glucose-6-phosphate isomerase: pgi.
- D-Gluconic acid => 6-Phospho-D-gluconate. ATP + D-Gluconic acid <=> ADP + 6-Phospho-D-gluconate (R01737, EC 2.7.1.12). Catalysed by gluconokinase: KJK29_30915.
- D-Glucono-1,5-lactone => D-Gluconic acid. D-Glucono-1,5-lactone + H2O <=> D-Gluconic acid (R01519, EC 3.1.1.17). Catalysed by gluconolactonase: KJK29_21550.
- D-Ribose <=> D-Ribose 5-phosphate. ATP + D-Ribose <=> ADP + D-Ribose 5-phosphate (R01051, EC 2.7.1.15). Catalysed by ribokinase: KJK29_24335.
- alpha-D-Ribose 1-phosphate <=> D-Ribose 5-phosphate (R01057, EC 5.4.2.2). Catalysed by phosphoglucomutase: pgm (KJK29_38425).
- 2-Deoxy-D-ribose 5-phosphate <=> D-Glyceraldehyde 3-phosphate. 2-Deoxy-D-ribose 5-phosphate <=> D-Glyceraldehyde 3-phosphate + Acetaldehyde (R01066, EC 4.1.2.4). Catalysed by deoxyribose-phosphate aldolase: deoC (KJK29_12805).
- Deoxyribose <=> 2-Deoxy-D-ribose 5-phosphate. 2-Deoxy-D-ribose 5-phosphate + ADP <=> Deoxyribose + ATP (R02750, EC 2.7.1.15). Catalysed by ribokinase: KJK29_24335.

Modules complete in this genome:
- Pentose phosphate pathway (Pentose phosphate cycle) (M00004)
- PRPP biosynthesis, ribose-5P => PRPP (M00005)
- Pentose phosphate pathway, oxidative phase, glucose-6P => ribulose-5P (M00006)
- Pentose phosphate pathway, non-oxidative phase, fructose-6P => ribose-5P (M00007)
